# Homologous recombination - Mariprofundus aestuarium
KEGG pathway maes03440
Organism: Mariprofundus aestuarium (Prokaryotes > Bacteria > other Pseudomonadota > Mariprofundus)
The steps and any description are KEGG's general ones. This genome's genes are matched to them by orthology.
Class: Genetic Information Processing > Replication and repair

Genes:
Ga0123461_0975: exonuclease RecJ [K07462; EC 3.1.-.-]
Ga0123461_1760: single-strand binding protein [K03111]
Ga0123461_0003: DNA replication and repair protein RecF [K03629]
Ga0123461_0954: DNA replication and repair protein RecO [K03584]
Ga0123461_1707: DNA replication and repair protein RecR [K06187]
Ga0123461_1532: recombination protein RecA [K03553]
Ga0123461_1669: DNA polymerase I [K02335; EC 2.7.7.7]
Ga0123461_1326: Holliday junction DNA helicase subunit RuvA [K03550]
Ga0123461_1327: Holliday junction DNA helicase subunit RuvB [K03551; EC 5.6.2.4]
Ga0123461_1325: Holliday junction endonuclease RuvC [K01159; EC 3.1.21.10]
Ga0123461_1146: ATP-dependent DNA helicase RecG [K03655; EC 5.6.2.4]
Ga0123461_2162: DNA polymerase-3 subunit alpha [K02337; EC 2.7.7.7]
Ga0123461_0002: DNA polymerase III, beta subunit [K02338; EC 2.7.7.7]
Ga0123461_1709: DNA polymerase-3 subunit gamma/tau [K02343; EC 2.7.7.7]
Ga0123461_2272: DNA polymerase III, delta subunit [K02340; EC 2.7.7.7]
Ga0123461_1127: DNA polymerase III, delta' subunit [K02341; EC 2.7.7.7]
Ga0123461_0394: DNA polymerase-3 subunit epsilon [K02342; EC 2.7.7.7]
Ga0123461_1119: DNA polymerase-3 subunit epsilon [K02342; EC 2.7.7.7]
Ga0123461_0642: DNA polymerase III, chi subunit [K02339; EC 2.7.7.7]
Ga0123461_1855: replication restart DNA helicase PriA [K04066; EC 5.6.2.4]
